Citrate cycle (TCA cycle) - Natronorubrum daqingense
KEGG pathway hda00020
Organism: Natronorubrum daqingense (Prokaryotes > Archaea > Methanobacteriota > Natronorubrum)
The steps and any description are KEGG's general ones. This genome's genes are matched to them by orthology.
Class: Metabolism > Carbohydrate metabolism

The citrate cycle (TCA cycle, Krebs cycle) is an important aerobic pathway for the final steps of the oxidation of carbohydrates and fatty acids. The cycle starts with acetyl-CoA, the activated form of acetate, derived from glycolysis and pyruvate oxidation for carbohydrates and from beta oxidation of fatty acids. The two-carbon acetyl group in acetyl-CoA is transferred to the four-carbon compound of oxaloacetate to form the six-carbon compound of citrate. In a series of reactions two carbons in citrate are oxidized to CO2 and the reaction pathway supplies NADH for use in the oxidative phosphorylation and other metabolic processes. The pathway also supplies important precursor metabolites including 2-oxoglutarate. At the end of the cycle the remaining four-carbon part is transformed back to oxaloacetate. According to the genome sequence data, many organisms seem to lack genes for the full cycle, but contain genes for specific segments.

Citrate cycle (TCA cycle, Krebs cycle) (module M00009, complete in this genome)
1. Acetyl-CoA + Oxaloacetate <=> Citrate. Citrate + CoA <=> Acetyl-CoA + H2O + Oxaloacetate (R00351, EC 2.3.3.5). Catalysed by 2-methylcitrate synthase: BB347_10075.
2. Citrate <=> Isocitrate. Citrate <=> cis-Aconitate + H2O (R01325, EC 4.2.1.3). Catalysed by aconitate hydratase A / 2-methylisocitrate dehydratase: BB347_04390, BB347_16255. Then: Isocitrate <=> cis-Aconitate + H2O (R01900, EC 4.2.1.3). Catalysed by aconitate hydratase A / 2-methylisocitrate dehydratase: BB347_04390, BB347_16255. Alternatively: Citrate <=> Isocitrate (R01324, EC 4.2.1.3). Catalysed by aconitate hydratase A / 2-methylisocitrate dehydratase: BB347_04390, BB347_16255.
3. Isocitrate => 2-Oxoglutarate. Isocitrate + NADP+ <=> Oxalosuccinate + NADPH + H+ (R01899, EC 1.1.1.42). Catalysed by isocitrate dehydrogenase: BB347_11210. Then: Oxalosuccinate <=> 2-Oxoglutarate + CO2 (R00268, EC 1.1.1.42). Catalysed by isocitrate dehydrogenase: BB347_11210. Alternatively: Isocitrate + NADP+ <=> 2-Oxoglutarate + CO2 + NADPH + H+ (R00267, EC 1.1.1.42). Catalysed by isocitrate dehydrogenase: BB347_11210.
4. 2-Oxoglutarate + Enzyme N6-(lipoyl)lysine => [Dihydrolipoyllysine-residue succinyltransferase] S-succinyldihydrolipoyllysine. Reaction R00621 then R03316 or R01700. No gene is listed for this step.
5. [Dihydrolipoyllysine-residue succinyltransferase] S-succinyldihydrolipoyllysine <=> Succinyl-CoA + Enzyme N6-(dihydrolipoyl)lysine. Reaction R02570. No gene is listed for this step.
6. Enzyme N6-(dihydrolipoyl)lysine <=> Enzyme N6-(lipoyl)lysine. Enzyme N6-(dihydrolipoyl)lysine + NAD+ <=> Enzyme N6-(lipoyl)lysine + NADH + H+ (R07618, EC 1.8.1.4). Catalysed by dihydrolipoyl dehydrogenase: BB347_13020.
Alternative to steps 4-5: 2-Oxoglutarate <=> Succinyl-CoA. 2 Reduced ferredoxin + Succinyl-CoA + CO2 + 2 H+ <=> 2 Oxidized ferredoxin + 2-Oxoglutarate + CoA (R01197, EC 1.2.7.11, 1.2.7.3). Catalysed by 2-oxoglutarate/2-oxoacid ferredoxin oxidoreductase subunit alpha: BB347_05920; 2-oxoglutarate/2-oxoacid ferredoxin oxidoreductase subunit beta: BB347_05925.
7. Succinyl-CoA <=> Succinate. ATP + Succinate + CoA <=> ADP + Orthophosphate + Succinyl-CoA (R00405, EC 6.2.1.5). Catalysed by succinyl-CoA synthetase alpha subunit: BB347_05585; succinyl-CoA synthetase beta subunit: BB347_05580. Alternatively: Succinyl-CoA + Acetate <=> Acetyl-CoA + Succinate (R10343, EC 2.8.3.18). Catalysed by succinyl-CoA:acetate CoA-transferase: BB347_13350.
8. Succinate <=> Fumarate. Quinone + Succinate <=> Hydroquinone + Fumarate (R02164, EC 1.3.5.1). Catalysed by succinate dehydrogenase flavoprotein subunit: BB347_01745; succinate dehydrogenase iron-sulfur subunit: BB347_01740; succinate dehydrogenase cytochrome b subunit: BB347_01730; succinate dehydrogenase membrane anchor subunit: BB347_01735.
9. Fumarate <=> (S)-Malate. (S)-Malate <=> Fumarate + H2O (R01082, EC 4.2.1.2). Catalysed by fumarate hydratase, class II: aspA (BB347_04905).
10. (S)-Malate <=> Oxaloacetate. (S)-Malate + NAD+ <=> Oxaloacetate + NADH + H+ (R00342, EC 1.1.1.37). Catalysed by malate dehydrogenase: BB347_05770, BB347_13810.

Pyruvate oxidation, pyruvate => acetyl-CoA (module M00307, complete in this genome)
1. Pyruvate + Thiamin diphosphate => 2-(alpha-Hydroxyethyl)thiamine diphosphate. Pyruvate + Thiamin diphosphate <=> 2-(alpha-Hydroxyethyl)thiamine diphosphate + CO2 (R00014, EC 1.2.4.1). Catalysed by pyruvate dehydrogenase E1 component subunit alpha: BB347_09995, BB347_13035; pyruvate dehydrogenase E1 component subunit beta: BB347_13030.
2. 2-(alpha-Hydroxyethyl)thiamine diphosphate + Enzyme N6-(lipoyl)lysine <=> [Dihydrolipoyllysine-residue acetyltransferase] S-acetyldihydrolipoyllysine + Thiamin diphosphate (R03270, EC 1.2.4.1). Catalysed by pyruvate dehydrogenase E1 component subunit alpha: BB347_09995, BB347_13035; pyruvate dehydrogenase E1 component subunit beta: BB347_13030.
3. [Dihydrolipoyllysine-residue acetyltransferase] S-acetyldihydrolipoyllysine <=> Acetyl-CoA + Enzyme N6-(dihydrolipoyl)lysine. Acetyl-CoA + Enzyme N6-(dihydrolipoyl)lysine <=> CoA + [Dihydrolipoyllysine-residue acetyltransferase] S-acetyldihydrolipoyllysine (R02569, EC 2.3.1.12). Catalysed by pyruvate dehydrogenase E2 component (dihydrolipoyllysine-residue acetyltransferase): BB347_13025.
Alternative to steps 1-3: Pyruvate => Acetyl-CoA. Pyruvate + CoA + NAD+ <=> Acetyl-CoA + CO2 + NADH + H+ (R00209, EC 1.2.1.104). Catalysed by pyruvate dehydrogenase E1 component subunit alpha: BB347_09995, BB347_13035; pyruvate dehydrogenase E1 component subunit beta: BB347_13030; dihydrolipoyl dehydrogenase: BB347_13020; pyruvate dehydrogenase E2 component (dihydrolipoyllysine-residue acetyltransferase): BB347_13025. Alternatively: 2 Reduced ferredoxin + Acetyl-CoA + CO2 + 2 H+ <=> 2 Oxidized ferredoxin + Pyruvate + CoA (R01196, EC 1.2.7.1, 1.2.7.11). Catalysed by pyruvate ferredoxin oxidoreductase alpha subunit: BB347_01985; pyruvate ferredoxin oxidoreductase beta subunit: BB347_01980; 2-oxoglutarate/2-oxoacid ferredoxin oxidoreductase subunit alpha: BB347_05920; 2-oxoglutarate/2-oxoacid ferredoxin oxidoreductase subunit beta: BB347_05925.
4. Enzyme N6-(dihydrolipoyl)lysine <=> Enzyme N6-(lipoyl)lysine. Reaction R07618 (BB347_13020), as in step 6 of module M00009.

Further reactions
Oxaloacetate => Phosphoenolpyruvate. ATP + Oxaloacetate <=> ADP + Phosphoenolpyruvate + CO2 (R00341, EC 4.1.1.49). Catalysed by phosphoenolpyruvate carboxykinase (ATP): BB347_03750.

Modules complete in this genome
Citrate cycle, first carbon oxidation, oxaloacetate => 2-oxoglutarate (M00010)
Citrate cycle, second carbon oxidation, 2-oxoglutarate => oxaloacetate (M00011)
Gluconeogenesis, oxaloacetate => fructose-6P (M00003)
Citrate cycle (TCA cycle, Krebs cycle) (M00009)
Pyruvate oxidation, pyruvate => acetyl-CoA (M00307)
